One subsystem of AGORA2 Escherichia coli ERR2221128, a genome-scale metabolic model of Escherichia coli ERR2221128, version 2.01: 12 reactions and 10 genes.

reaction | equation | compartment | EC | gene rule | PMID
Cytosine Deaminase | cytosine + Water + proton → Ammonium + uracil | cytosol | 3.5.4.1 | ERR2221128.contigs.RAST.CDS.4290 | -
Pyrimidine-Nucleoside Phosphorylase (Uracil) | hydrogenphosphate + Uridine ⇌ alpha-D-Ribose 1-phosphate + uracil | cytosol | 2.4.2.2, 2.4.2.3 | ERR2221128.contigs.RAST.CDS.1161 | -
DUTP Diphosphatase | dUTP + Water → dUMP + proton + Diphosphate | cytosol | 3.6.1.-, 3.6.1.23, 3.6.1.9 | ERR2221128.contigs.RAST.CDS.1525 | -
5-Nucleotidase (dUMP) | dUMP + Water → Deoxyuridine + hydrogenphosphate | cytosol | 3.1.3.5, 3.1.3.89 | (ERR2221128.contigs.RAST.CDS.959 or ERR2221128.contigs.RAST.CDS.956 or ERR2221128.contigs.RAST.CDS.4159 or ERR2221128.contigs.RAST.CDS.958) or ERR2221128.contigs.RAST.CDS.637 | -
5-Methylcytosine aminohydrolase | 5-Methylcytosine + Water + proton → Ammonium + Thymine | cytosol | 3.5.4.1 | ERR2221128.contigs.RAST.CDS.4290 | -
Thymidine Phosphorylase | hydrogenphosphate + Thymidine ⇌ 2-Deoxy-D-ribose 1-phosphate + Thymine | cytosol | 2.4.2.2, 2.4.2.4 | ERR2221128.contigs.RAST.CDS.4760 | -
5-Nucleotidase (UMP) | Water + UMP → hydrogenphosphate + Uridine | cytosol | 3.1.3.5 | ERR2221128.contigs.RAST.CDS.4159 or ERR2221128.contigs.RAST.CDS.958 or ERR2221128.contigs.RAST.CDS.956 or ERR2221128.contigs.RAST.CDS.959 | -
5-Nucleotidase (dCMP) | dCMP + Water → Deoxycytidine + hydrogenphosphate | cytosol | 3.1.3.5, 3.1.3.89 | ERR2221128.contigs.RAST.CDS.959 or ERR2221128.contigs.RAST.CDS.956 or ERR2221128.contigs.RAST.CDS.958 or ERR2221128.contigs.RAST.CDS.4159 | -
Deoxycytidine Deaminase | Deoxycytidine + Water + proton → Deoxyuridine + Ammonium | cytosol | 3.5.4.5 | ERR2221128.contigs.RAST.CDS.2669 | -
5-Nucleotidase (CMP) | CMP + Water → Cytidine + hydrogenphosphate | cytosol | 3.1.3.5, 3.1.3.91 | ERR2221128.contigs.RAST.CDS.958 or ERR2221128.contigs.RAST.CDS.4159 or ERR2221128.contigs.RAST.CDS.959 or ERR2221128.contigs.RAST.CDS.956 | -
Cytidine Deaminase | Cytidine + Water + proton → Ammonium + Uridine | cytosol | 3.5.4.5 | ERR2221128.contigs.RAST.CDS.2669 | -
5-Nucleotidase (dTMP) | dTMP + Water → hydrogenphosphate + Thymidine | cytosol | 3.1.3.35, 3.1.3.5, 3.1.3.89 | ERR2221128.contigs.RAST.CDS.959 or ERR2221128.contigs.RAST.CDS.956 or ERR2221128.contigs.RAST.CDS.4159 or ERR2221128.contigs.RAST.CDS.958 | -

Subsystem: Pyrimidine catabolism